LPS lipid A biosynthesis in Cellulomonas cellasea

Class: Bacterial outer membrane biogenesis. Proteins placed by automatic annotation (unreviewed entries).

Member: glucosamine-1-phosphate N-acetyltransferase (EC 2.3.1.157); UDP-N-acetylglucosamine diphosphorylase (EC 2.7.7.23). Genes: glmU (CCE01nite_36370, A0A4Y3L4C2)
  alpha-D-glucosamine 1-phosphate + acetyl-CoA = N-acetyl-alpha-D-glucosamine 1-phosphate + CoA + H(+) [RHEA:13725]
  N-acetyl-alpha-D-glucosamine 1-phosphate + UTP + H(+) = UDP-N-acetyl-alpha-D-glucosamine + diphosphate [RHEA:13509]
